Organism: Mariniradius saccharolyticus AK6. Proteins placed by automatic annotation (unreviewed entries).

Other members. Genes: C943_01179 (M7XVE0)

Pathway: L-phenylalanine degradation (amino-acid degradation) in Mariniradius saccharolyticus AK6.
